phosphopantothenate biosynthesis I

Organism: Micromonas pusilla CCMP1545
Source: MpusillaCyc enzyme list, placed on PMN pathways by enzyme name (computationally predicted pathway/genome database)

Identifier: PANTO-PWY
Synonyms: vitamin B5 biosynthesis
Pathway class: Phosphopantothenate Biosynthesis
Linked pathways: β-alanine -> β Alanine Biosynthesis; (R)-4'-phosphopantothenate -> coenzyme A biosynthesis I (prokaryotic); L-valine -> L-valine biosynthesis; (R)-4'-phosphopantothenate -> coenzyme A biosynthesis I (prokaryotic); 3-methyl-2-oxobutanoate -> L-valine biosynthesis
Evidence in the reference record: experimental

Summary (from the reference record of this pathway):
Pantothenate (vitamin B5) is the universal precursor for the synthesis of the 4'-phosphopantetheine moiety of coenzyme A and acyl carrier protein. Only plants and microorganisms can synthesize pantothenate de novo. In contrast to the bacterial biosynthesis of pantothenate (phosphopantothenate biosynthesis I), plant pathways for pantothenate formation are incomplete. Feeding studies in Pisum sativum leaf discs support the existence of a similar biosynthesis pathway of pantothenate via pantoate: when fed with [14C]valine, the radiolabel was incorporated into α-oxoisovalerate, oxopantoate and pantoate. A number of enzymes involved in pantothenate biosynthesis have recently been studied in Arabidopsis through complementation experiments using E.coli pantothenate biosynthetic mutants [PMID 14675432]. The origin of plant β-alanine is uncertain but appears to be different from that of bacteria which synthesize it from L-aspartate. Instead plants seem to produce β-alanine from a variety of other sources, like polyamines, uracil and propionate (see β-alanine biosynthesis II).

Reaction steps:
1. a 5,10-methylenetetrahydrofolate + 3-methyl-2-oxobutanoate + H2O => 2-dehydropantoate + a tetrahydrofolate (EC 2.1.2.11; 3-CH3-2-OXOBUTANOATE-OH-CH3-XFER-RXN)
   enzyme: 3-methyl-2-oxobutanoate hydroxymethyltransferase, encoded by MICPUC2.GENEWISE1PLUS.C_70415
2. 2-dehydropantoate + NADPH + H+ => (R)-pantoate + NADP+ (EC 1.1.1.169; 2-DEHYDROPANTOATE-REDUCT-RXN)
   no enzyme is linked to this step in the database
3. β-alanine + (R)-pantoate + ATP => H+ + (R)-pantothenate + diphosphate + AMP (EC 6.3.2.1; PANTOATE-BETA-ALANINE-LIG-RXN)
   enzyme: pantothenate synthetase, encoded by MICPUC2.E_GW1.3.562.1
4. (R)-pantothenate + ATP => H+ + (R)-4'-phosphopantothenate + ADP (EC 2.7.1.33; PANTOTHENATE-KIN-RXN)
   enzyme: pantothenate kinase, encoded by GENEWISE1.C_5_T30230

Genes (3): MICPUC2.GENEWISE1PLUS.C_70415, MICPUC2.E_GW1.3.562.1, GENEWISE1.C_5_T30230
